PlantSEED subsystem: Starch biosynthesis

Organism: Arabidopsis lyrata. PlantSEED functional roles with their genes and reactions; genes were assigned by protein similarity to curated Arabidopsis enzymes.

Glucose-1-phosphate adenylyltransferase (EC 2.7.7.27)
  genes: 490693, 470563, 472972, 867914, 899218, 494882, 488807
  ATP + H+ + Glucose-1-phosphate <=> PPi + ADPglucose
Starch synthase, ADP-glucose transglucosylase (EC 2.4.1.21)
  genes: 489289, 477411, 312200, 473472
  ADP => ADPglucose
Phosphoglucomutase (EC 5.4.2.2)
  genes: 894891, 472576, 495247
  Glucose-1-phosphate <=> alpha-D-Glucose 6-phosphate
Glucose-6-phosphate isomerase (EC 5.3.1.9)
  genes: 492381, 494761
  beta-D-Glucose 6-phosphate <=> D-fructose-6-phosphate
  alpha-D-Glucose 6-phosphate <=> beta-D-Fructose 6-phosphate
1,4-alpha-glucan (starch) branching enzyme, GH-13-type (EC 2.4.1.18)
  genes: 920346, 873536, 908239, 321348
  1-4-alpha-D-Glucan <=> Starch

Class: Carbohydrates

MetaCyc pathways covered: starch biosynthesis